L-fucose degradation in Dictyoglomus turgidum DSM 6724

Class: Carbohydrate degradation. Proteins placed by automatic annotation (unreviewed entries).

Sub-pathway: L-lactaldehyde and glycerone phosphate from L-fucose
Step 1 of 3: L-fucose isomerase (EC 5.3.1.25). Genes: fucI (Dtur_0410, B8E1T1)
  L-fucose = L-fuculose [RHEA:17233]
